Threonine biosynthesis in Basilea psittacipulmonis DSM 24701

Genome GCF_000743945.1 (Betaproteobacteria); 2 of 3 orthologous groups present.

- SrkA, Homoserine kinase (COG2334; EC 2.7.1.39): IX83_RS07250 (WP_038501806.1, 317 aa)
- ThrC, Threonine synthase (COG0498; EC 4.2.3.1): IX83_RS05055 (WP_038501602.1, 473 aa)
Not found in this genome: ThrB (COG0083)
